MapMan bin: Amino acid metabolism > biosynthesis > glutamate family > histidine > bifunctional phosphoribosyl-ATP diphosphatase and phosphoribosyl-AMP cyclohydrolase
Species: Glycine max
Database: MapMan bin assignment (PLAZA 5.0)
Identifier: 4.1.1.2.3
Parent bin: Amino acid metabolism > biosynthesis > glutamate family > histidine

Genes assigned to this bin (2):
- Glyma.11G241900
- LOC100807276 (histidine biosynthesis bifunctional protein hisIE, chloroplastic-like)
